Organism: Nonomuraea fuscirosea. Proteins placed by automatic annotation (unreviewed entries).

Sub-pathway: (S)-malate from isocitrate
Step 2 of 2: malate synthase (EC 2.3.3.9). Genes: B0I32_102306 (A0A2T0N904)
  glyoxylate + acetyl-CoA + H2O = (S)-malate + CoA + H(+) [RHEA:18181]

Pathway: glyoxylate cycle (carbohydrate metabolism) in Nonomuraea fuscirosea.
